Organism: Danio rerio

Ligands in cell-cell communication lists:
1. entpd1: listed by CellChatDB; CD39 signalling; cell-cell contact; PMID 21677139

Receptor: adora1b